# Cysts

Organism: Mus musculus
Source: Rat Genome Database disease ontology annotations
Further genes annotated only to more specific terms: 323
Evidence codes: ISO sequence orthology

Any fluid-filled closed cavity or sac that is lined by an EPITHELIUM. Cysts can be of normal, abnormal, non-neoplastic, or neoplastic tissues.

Genes annotated directly (2):
- Flcn (folliculin): ISO from CTD PMID:27072130
- Pkd1 (polycystin 1, transient receptor potential channel interacting): ISO from CTD PMID:21685914

Identifier: DOID:9007583
Synonyms: Cyst
Parent terms: is a disease of cellular proliferation; is a Anatomical Pathological Conditions
Child terms with annotated genes: polycystic liver disease (12); Van der Woude syndrome (4); megalencephalic leukoencephalopathy with subcortical cysts (4); RNASET2-deficient cystic leukoencephalopathy (1); dermoid cyst (6); ovarian cyst (219); choledochal cyst (8); Tarlov Cysts (1); Central Nervous System Cysts (42); Pilonidal Sinus (3); Branchioma (1); Global Developmental Delay, Lung Cysts, Overgrowth, and Wilms Tumor (1); Epidermal Cyst (2); Follicular Cyst (2); Pancreatic Cyst (6); Bronchogenic Cyst (1); Thyroglossal Cyst (7); Bone Cysts (15); Urachal Cyst (1); meibomian cyst (1)
